L-tryptophan degradation via kynurenine pathway in Nostocoides jenkinsii Ben 74

Class: Amino-acid degradation. Proteins placed by automatic annotation (unreviewed entries).

Sub-pathway: L-kynurenine from L-tryptophan
Step 1 of 2: tryptophan 2,3-dioxygenase (EC 1.13.11.11). Genes: kynA (BN13_160008, A0A077M4W4)
  L-tryptophan + O2 = N-formyl-L-kynurenine [RHEA:24536]
